A KEGG organism pathway
Organism: Dreissena polymorpha (zebra mussel) (Eukaryotes > Animals > other Protostomes > Mollusks)
The steps and any description are KEGG's general ones. This genome's genes are matched to them by orthology.

[Interactions and regulation (reference wiring, genes placed by orthology)]
* 127881822 [PIK3CA_B_D] group (127881822 [PIK3CA_B_D], 127881898 [PIK3CA_B_D], 127866217 [PIK3CA_B_D], 127872639 [PIK3CA_B_D], 127855132 [PIK3CA_B_D], 127841017 [PIK3CA_B_D], 127865696 [PIK3R1_2_3], 127858678 [PIK3R1_2_3], 127861474 [PIK3R1_2_3], 127862725 [PIK3R1_2_3]) activates Phosphatidylinositol-3,4,5-trisphosphate by phosphorylation.
* 127868759 [PTEN] inhibits Phosphatidylinositol-3,4,5-trisphosphate by dephosphorylation.
* 127876878 [MAP2K1] activates 127835283 [ERK] by phosphorylation.
* 127861883 [DEPTOR]/127862127 [DEPTOR] inhibits 127861143 [MTOR].
* The complex of 127862035 [C9ORF72]/127862036 [C9ORF72] + 127880226 [WDR41] activates 127869255 [RAB8A]/127858327 [RAB8A]/127853701 [RAB39B].
* 127869255 [RAB8A]/127858327 [RAB8A]/127853701 [RAB39B] binds GDP.
* 127869255 [RAB8A]/127858327 [RAB8A]/127853701 [RAB39B] binds GTP.
* 127833373 [RAB1A] group (127833373 [RAB1A], 127872914 [RAB1A], 127872918 [RAB1A], 127874563 [RAB1A], 127858324 [RAB1A], 127858328 [RAB1A], 127877010 [RAB1A]) activates 127862035 [C9ORF72]/127862036 [C9ORF72].
* 127862035 [C9ORF72]/127862036 [C9ORF72] binds 127855282 [ULK1], 127876092 [ATG13] and 127862909 [RB1CC1].
* 127876092 [ATG13] activates 127855402 [ATG9], 127872787 [ATG14L] and 127837768 [VMP1].
* 127876092 [ATG13] binds 127862909 [RB1CC1] and 127879432 [ATG101].
* 127862909 [RB1CC1] activates 127834741 [ATG16L1] group (127834741 [ATG16L1], 127836302 [ATG16L1], 127836440 [ATG16L1], 127836441 [ATG16L1]).
* 127837768 [VMP1] activates 127858180 [BECN].
* 127858180 [BECN] activates 127866818 [NRBF2] and 127877639 [PIK3C3].
* 127866818 [NRBF2] activates 127877639 [PIK3C3].
* 127877639 [PIK3C3] activates 1-Phosphatidyl-D-myo-inositol by phosphorylation.
* 127872787 [ATG14L] activates 127866818 [NRBF2].
* 127872787 [ATG14L] binds 127858180 [BECN].
* 127855282 [ULK1] activates 127873866 [ATG2], 127862909 [RB1CC1], 127876092 [ATG13] and 127858180 [BECN] by phosphorylation.
* 127855282 [ULK1] activates 127872787 [ATG14L].
* 127855282 [ULK1] binds 127879432 [ATG101].
* 127873866 [ATG2] binds 127866408 [WIPI1_2] group (127866408 [WIPI1_2], 127866410 [WIPI1_2], 127864101 [WDR45], 127868693 [WDR45], 127868700 [WDR45]).
* 127866408 [WIPI1_2] group activates 127834741 [ATG16L1] group.
* 127832337 [PRKCD] activates 127868055 [JNK].
* 127841449 [BNIP3]/127842717 [BNIP3] inhibits 127859401 [RHEB].
* 127859401 [RHEB] activates the complex of 127866545 [RAPTOR] + 127861883 [DEPTOR]/127862127 [DEPTOR] + 127861143 [MTOR] + 127868985 [MLST8].
* The complex of 127866545 [RAPTOR] + 127861883 [DEPTOR]/127862127 [DEPTOR] + 127861143 [MTOR] + 127868985 [MLST8] activates 127860227 [IGBP1] and 127856279 [RPS6KB].
* The complex of 127866545 [RAPTOR] + 127861883 [DEPTOR]/127862127 [DEPTOR] + 127861143 [MTOR] + 127868985 [MLST8] inhibits 127855282 [ULK1] and 127876092 [ATG13] by phosphorylation.
* 127860227 [IGBP1] activates 127866274 [PPP2C].
* 127866274 [PPP2C] inhibits 127855282 [ULK1] by dephosphorylation.
* The complex of 127836674 [RRAGA_B] + 127848976 [RRAGC_D] activates the complex of 127866545 [RAPTOR] + 127861883 [DEPTOR]/127862127 [DEPTOR] + 127861143 [MTOR] + 127868985 [MLST8].
* 127868985 [MLST8] binds 127861143 [MTOR].
* 127879399 [STK11] activates 127867508 [PRKAA] by phosphorylation.
* 127867508 [PRKAA] inhibits 127866545 [RAPTOR] by phosphorylation.
* 127866545 [RAPTOR] binds 127861143 [MTOR].
* 127853915 [MAP3K7] activates 127867508 [PRKAA] by phosphorylation.
* 127874137 [PKA] inhibits 127867508 [PRKAA], 127855282 [ULK1], 127876092 [ATG13] and 127844665 [GABARAP] group (127844665 [GABARAP], 127830939 [GABARAP], 127873010 [MAP1LC], 127873048 [MAP1LC]) by phosphorylation.
* 127861130 [ITPR1] inhibits 127858180 [BECN].
* 127866356 [TRAF6] activates 127855282 [ULK1] by ubiquitination.
* 127847303 [STX17]/127848130 [STX17] activates 127872787 [ATG14L].
* 127837847 [SH3GLB1] activates 127834206 [UVRAG] and 127855402 [ATG9].
* 127834206 [UVRAG] indirectly inhibits 127872787 [ATG14L].
* 127834206 [UVRAG] activates 127878918 [RUBCN] and 127858180 [BECN].
* 127878918 [RUBCN] indirectly inhibits 127877639 [PIK3C3].
* 127866242 [ERN1]/127866253 [ERN1] indirectly activates 127868055 [JNK].
* 127871136 [EIF2AK3] activates 127874245 [EIF2S1] by phosphorylation.
* 127875466 [EIF2AK4] activates 127874245 [EIF2S1] by phosphorylation.
* 127876680 [DAPK] activates 127858180 [BECN] by phosphorylation.
* 127880203 [HMGB1] activates 127858180 [BECN].
* 127881212 [PIK3R4] activates 127877639 [PIK3C3].
* 127849701 [MTMR3_4] inhibits 1-Phosphatidyl-1D-myo-inositol 3-phosphate by dephosphorylation.
* 1-Phosphatidyl-1D-myo-inositol 3-phosphate activates 127866408 [WIPI1_2] group and 127874603 [ZFYVE1].
* 127881630 [MTMR14]/127881027 [MTMR14] inhibits 1-Phosphatidyl-1D-myo-inositol 3-phosphate by dephosphorylation.
* 127880786 [ATG7]/127880971 [ATG7] activates 127844557 [ATG12] and 127844665 [GABARAP] group.
* 127844557 [ATG12] binds 127850382 [ATG5].
* 127834741 [ATG16L1] group binds the complex of 127850382 [ATG5] + 127844557 [ATG12].
* 127841627 [RAB33B] activates 127834741 [ATG16L1] group.
* The complex of 127844557 [ATG12] + 127850382 [ATG5] + 127834741 [ATG16L1] group activates 127833517 [ATG3].
* The complex of 127844557 [ATG12] + 127850382 [ATG5] + 127834741 [ATG16L1] group indirectly activates 127844665 [GABARAP] group.
* 127833517 [ATG3] activates 127844665 [GABARAP] group.
* 127833470 [ATG4] activates 127844665 [GABARAP] group.
* Phosphatidylethanolamine binds 127844665 [GABARAP] group.
* 127844665 [GABARAP] group binds 127859323 [TAX1BP1]/127868724 [WDFY3].
* 127859323 [TAX1BP1]/127868724 [WDFY3] binds 127859905 [RP-L40e] group (127859905 [RP-L40e], 127871763 [RP-S27Ae], 127832663 [RP-S27Ae], 127834914 [UBB_C], 127858138 [UBB_C], 127877474 [UBB_C]).
* 127847303 [STX17]/127848130 [STX17] binds 127871443 [SNAP29]/127871444 [SNAP29].
* 127859833 [YKT6] binds 127871443 [SNAP29]/127871444 [SNAP29].
* 127871443 [SNAP29]/127871444 [SNAP29] binds 127841911 [STX7].
* 127844665 [GABARAP] group binds 127878112 [EPG5], 127831796 [PLEKHM1], 127877517 [VPS11] group (127877517 [VPS11], 127860145 [VPS16], 127860146 [VPS16], 127846873 [VPS18], 127840151 [VPS33A], 127871826 [VPS39], 127873826 [VPS39], 127854934 [VPS41]), 127875263 [BIRC6] and 127847678 [GORASP].
* 127878112 [EPG5] binds 127880559 [RAB7A].
* 127847678 [GORASP] binds 127847767 [LAMP1_2]/127848409 [LAMP1_2]/127834585 [LAMP1_2].
* 127877517 [VPS11] group binds 127880559 [RAB7A].
* 127831796 [PLEKHM1] binds 127880559 [RAB7A].

[Genes]
* 127881822: phosphatidylinositol 4,5-bisphosphate 3-kinase catalytic subunit alpha isoform-like [K00922; EC 2.7.1.153]
* 127881898: phosphatidylinositol 4,5-bisphosphate 3-kinase catalytic subunit alpha isoform-like [K00922; EC 2.7.1.153]
* 127866217: phosphatidylinositol 4,5-bisphosphate 3-kinase catalytic subunit alpha isoform-like [K00922; EC 2.7.1.153]
* 127872639: phosphatidylinositol 4,5-bisphosphate 3-kinase catalytic subunit alpha isoform-like [K00922; EC 2.7.1.153]
* 127855132: phosphatidylinositol 4,5-bisphosphate 3-kinase catalytic subunit delta isoform-like isoform X1 [K00922; EC 2.7.1.153]
* 127841017: phosphatidylinositol 4,5-bisphosphate 3-kinase catalytic subunit alpha isoform-like [K00922; EC 2.7.1.153]
* 127865696: phosphatidylinositol 3-kinase regulatory subunit gamma-like [K02649]
* 127858678: phosphatidylinositol 3-kinase regulatory subunit gamma-like isoform X1 [K02649]
* 127861474: phosphatidylinositol 3-kinase regulatory subunit gamma-like [K02649]
* 127862725: phosphatidylinositol 3-kinase regulatory subunit gamma-like [K02649]
* 127870841: RAC-beta serine/threonine-protein kinase B-like isoform X1 [K04456; EC 2.7.11.1]
* 127868759: phosphatidylinositol 3,4,5-trisphosphate 3-phosphatase and dual-specificity protein phosphatase PTEN-like isoform X1 [K01110; EC 3.1.3.16, 3.1.3.48, 3.1.3.67]
* 127841182: GTPase HRas [K07827]
* 127841695: GTPase HRas [K07827]
* 127855471: ras-related protein M-Ras-like [K07831]
* 127852910: ras-related protein R-Ras2-like [K07830]
* 127853173: ras-related protein R-Ras2-like [K07830]
* 127876878: dual specificity mitogen-activated protein kinase kinase 1-like isoform X1 [K04368; EC 2.7.12.2]
* 127835283: mitogen-activated protein kinase 1-like isoform X1 [K04371; EC 2.7.11.24]
* 127841449: BCL2/adenovirus E1B 19 kDa protein-interacting protein 3-like [K15464]
* 127842717: BCL2/adenovirus E1B 19 kDa protein-interacting protein 3-like [K15464]
* 127859401: GTP-binding protein Rheb-like [K07208]
* 127866545: regulatory-associated protein of mTOR-like isoform X1 [K07204]
* 127861883: DEP domain-containing mTOR-interacting protein-like [K20402]
* 127862127: DEP domain-containing mTOR-interacting protein-like [K20402]
* 127861143: serine/threonine-protein kinase mTOR-like [K07203; EC 2.7.11.1]
* 127868985: target of rapamycin complex subunit lst8-like isoform X1 [K08266]
* 127856279: ribosomal protein S6 kinase beta-1-like [K04688; EC 2.7.11.1]
* 127860227: immunoglobulin-binding protein 1-like [K17606]
* 127866274: serine/threonine-protein phosphatase 2A catalytic subunit beta isoform [K04382; EC 3.1.3.16]
* 127855282: serine/threonine-protein kinase unc-51-like isoform X1 [K21357; EC 2.7.11.1]
* 127876092: autophagy-related protein 13-like isoform X1 [K08331]
* 127879432: autophagy-related protein 101-like [K19730]
* 127862909: RB1-inducible coiled-coil protein 1-like isoform X1 [K17589]
* 127873866: autophagy-related protein 2 homolog A-like isoform X1 [K17906]
* 127866408: WD repeat domain phosphoinositide-interacting protein 2-like isoform X1 [K17908]
* 127866410: WD repeat domain phosphoinositide-interacting protein 2-like isoform X1 [K17908]
* 127864101: WD repeat domain phosphoinositide-interacting protein 3-like [K22991]
* 127868693: WD repeat domain phosphoinositide-interacting protein 4-like isoform X1 [K22991]
* 127868700: WD repeat domain phosphoinositide-interacting protein 4-like [K22991]
* 127855402: autophagy-related protein 9A-like [K17907]
* 127880226: WD repeat-containing protein 41-like [K23610]
* 127862035: guanine nucleotide exchange factor C9orf72-like [K23609]
* 127862036: guanine nucleotide exchange factor C9orf72-like [K23609]
* 127869255: ras-related protein Rab-8A-like isoform X1 [K07901]
* 127858327: ras-related protein Rab-8A-like [K07901]
* 127853701: ras-related protein Rab-39B-like [K07925]
* 127881282: serine/threonine-protein kinase TBK1-like isoform X1 [K05410; EC 2.7.11.10]
* 127881619: serine/threonine-protein kinase TBK1-like isoform X1 [K05410; EC 2.7.11.10]
* 127832261: serine/threonine-protein kinase TBK1-like isoform X1 [K05410; EC 2.7.11.10]
* 127832264: inhibitor of nuclear factor kappa-B kinase subunit epsilon-like [K05410; EC 2.7.11.10]
* 127832555: serine/threonine-protein kinase TBK1-like isoform X1 [K05410; EC 2.7.11.10]
* 127880902: serine/threonine-protein kinase TBK1-like isoform X1 [K05410; EC 2.7.11.10]
* 127833373: ras-related protein Rab-13-like [K07874]
* 127872914: uncharacterized protein LOC127872914 isoform X1 [K07874]
* 127872918: ras-related protein Rab-1A [K07874]
* 127874563: uncharacterized protein LOC127874563 isoform X1 [K07874]
* 127858324: uncharacterized protein LOC127858324 [K07874]
* 127858328: ras-related protein Rab-8A-like [K07874]
* 127877010: ras-related protein Rab-13-like isoform X1 [K07874]
* 127836674: ras-related GTP-binding protein A [K16185]
* 127848976: ras-related GTP-binding protein C-like [K16186]
* 127879399: serine/threonine-protein kinase stk11-like [K07298; EC 2.7.11.1]
* 127867508: 5'-AMP-activated protein kinase catalytic subunit alpha-2-like isoform X1 [K07198; EC 2.7.11.31]
* 127874137: cAMP-dependent protein kinase catalytic subunit alpha isoform X1 [K04345; EC 2.7.11.11]
* 127832337: LOW QUALITY PROTEIN: protein kinase C delta type-like [K06068; EC 2.7.11.13]
* 127868055: stress-activated protein kinase JNK-like isoform X1 [K04440; EC 2.7.11.24]
* 127858180: beclin-1-like [K08334]
* 127866818: nuclear receptor-binding factor 2-like isoform X1 [K21246]
* 127881212: phosphoinositide 3-kinase regulatory subunit 4-like [K08333; EC 2.7.11.1]
* 127877639: phosphatidylinositol 3-kinase catalytic subunit type 3-like [K00914; EC 2.7.1.137]
* 127872787: beclin 1-associated autophagy-related key regulator-like isoform X1 [K17889]
* 127866356: TNF receptor-associated factor 6-like [K03175; EC 2.3.2.27]
* 127837768: vacuole membrane protein 1-like isoform X1 [K21248]
* 127847303: syntaxin-17-like [K08491]
* 127848130: syntaxin-17-like [K08491]
* 127834206: UV radiation resistance-associated protein-like [K21249]
* 127837847: endophilin-B1-like isoform X1 [K11248]
* 127878918: LOW QUALITY PROTEIN: run domain Beclin-1-interacting and cysteine-rich domain-containing protein-like [K19330]
* 127853915: LOW QUALITY PROTEIN: mitogen-activated protein kinase kinase kinase 7-like [K04427; EC 2.7.11.25]
* 127866242: serine/threonine-protein kinase/endoribonuclease IRE1-like [K08852; EC 2.7.11.1, 3.1.26.-]
* 127866253: serine/threonine-protein kinase/endoribonuclease IRE1-like [K08852; EC 2.7.11.1, 3.1.26.-]
* 127861130: LOW QUALITY PROTEIN: inositol 1,4,5-trisphosphate receptor type 1-like [K04958]
* 127876680: death-associated protein kinase 1-like isoform X1 [K08803; EC 2.7.11.1]
* 127880203: high mobility group protein B1-like [K10802]
* 127871136: eukaryotic translation initiation factor 2-alpha kinase-like isoform X1 [K08860; EC 2.7.11.1]
* 127875466: eIF-2-alpha kinase GCN2-like [K16196; EC 2.7.11.1]
* 127874245: eukaryotic translation initiation factor 2 subunit 1-like [K03237]
* 127849701: myotubularin-related protein 4-like isoform X1 [K18082; EC 3.1.3.48, 3.1.3.64, 3.1.3.95]
* 127881630: myotubularin-related protein 14-like isoform X1 [K18086; EC 3.1.3.64, 3.1.3.95]
* 127881027: myotubularin-related protein 14-like [K18086; EC 3.1.3.64, 3.1.3.95]
* 127874603: zinc finger FYVE domain-containing protein 1-like [K17603]
* 127844557: ubiquitin-like protein ATG12 [K08336]
* 127850382: autophagy protein 5-like [K08339]
* 127834741: autophagy-related protein 16-1-like isoform X1 [K17890]
* 127836302: autophagy-related protein 16-1-like isoform X1 [K17890]
* 127836440: autophagy-related protein 16-1-like [K17890]
* 127836441: autophagy-related protein 16-1-like isoform X1 [K17890]
* 127880786: ubiquitin-like modifier-activating enzyme ATG7 isoform X1 [K08337]
* 127880971: ubiquitin-like modifier-activating enzyme ATG7 [K08337]
* 127833517: ubiquitin-like-conjugating enzyme ATG3 [K08343]
* 127841627: putative Ras-related protein Rab-33 [K07920]
* 127844665: gamma-aminobutyric acid receptor-associated protein-like 2 [K08341]
* 127830939: gamma-aminobutyric acid receptor-associated protein [K08341]
* 127873010: microtubule-associated proteins 1A/1B light chain 3C-like [K10435]
* 127873048: microtubule-associated proteins 1A/1B light chain 3C-like [K10435]
* 127833470: cysteine protease ATG4B-like isoform X1 [K08342; EC 3.4.22.-]
* 127859323: tax1-binding protein 1 homolog isoform X1 [K21347]
* 127868724: WD repeat and FYVE domain-containing protein 3-like [K22262]
* 127859905: ubiquitin-60S ribosomal protein L40 [K02927]
* 127871763: ubiquitin-40S ribosomal protein S27a [K02977]
* 127832663: ubiquitin-40S ribosomal protein S27a [K02977]
* 127834914: polyubiquitin-C-like [K08770]
* 127858138: polyubiquitin-C isoform X1 [K08770]
* 127877474: polyubiquitin-C isoform X1 [K08770]
* 127871443: synaptosomal-associated protein 29-like [K08509]
* 127871444: synaptosomal-associated protein 29-like [K08509]
* 127859833: synaptobrevin homolog YKT6-like [K08516]
* 127841911: syntaxin-12-like [K08488]
* 127878112: ectopic P granules protein 5 homolog [K23883]
* 127831796: uncharacterized protein LOC127831796 isoform X1 [K23282]
* 127877517: vacuolar protein sorting-associated protein 11 homolog [K20179]
* 127860145: vacuolar protein sorting-associated protein 16 homolog [K20180]
* 127860146: vacuolar protein sorting-associated protein 16 homolog [K20180]
* 127846873: vacuolar protein sorting-associated protein 18 homolog [K20181]
* 127840151: vacuolar protein sorting-associated protein 33A-like isoform X1 [K20182]
* 127871826: vam6/Vps39-like protein [K20183]
* 127873826: vam6/Vps39-like protein isoform X1 [K20183]
* 127854934: vacuolar protein sorting-associated protein 41 homolog [K20184]
* 127875263: baculoviral IAP repeat-containing protein 6-like [K10586; EC 2.3.2.23]
* 127847678: Golgi reassembly-stacking protein 2-like [K26797]
* 127880559: ras-related protein Rab-7a [K07897; EC 3.6.5.2]
* 127847767: uncharacterized protein LOC127847767 isoform X1 [K06528]
* 127848409: lysosome-associated membrane glycoprotein 2-like isoform X1 [K06528]
* 127834585: lysosome-associated membrane glycoprotein 1-like [K06528]
* 127843991: lysosomal aspartic protease-like isoform X1 [K01379; EC 3.4.23.5]
* 127865031: procathepsin L-like [K01365; EC 3.4.22.15]
* 127865591: procathepsin L-like [K01365; EC 3.4.22.15]
* 127848311: procathepsin L-like [K01365; EC 3.4.22.15]
* 127868176: procathepsin L-like [K01365; EC 3.4.22.15]
* 127868177: procathepsin L-like isoform X1 [K01365; EC 3.4.22.15]
* 127850087: procathepsin L-like isoform X1 [K01365; EC 3.4.22.15]
* 127850089: procathepsin L-like [K01365; EC 3.4.22.15]
* 127850280: procathepsin L-like isoform X1 [K01365; EC 3.4.22.15]
* 127869925: procathepsin L-like [K01365; EC 3.4.22.15]
* 127851719: procathepsin L-like isoform X1 [K01365; EC 3.4.22.15]
* 127851720: procathepsin L-like isoform X1 [K01365; EC 3.4.22.15]
* 127851722: procathepsin L-like [K01365; EC 3.4.22.15]
* 127851723: procathepsin L-like [K01365; EC 3.4.22.15]
* 127872231: cathepsin L-like [K01365; EC 3.4.22.15]
* 127874173: cysteine proteinase 3-like [K01365; EC 3.4.22.15]
* 127856848: procathepsin L-like [K01365; EC 3.4.22.15]
* 127856850: procathepsin L-like isoform X1 [K01365; EC 3.4.22.15]
* 127864508: cathepsin B-like [K01363; EC 3.4.22.1]
* 127865684: cathepsin B-like [K01363; EC 3.4.22.1]

The pathway described above: Autophagy - animal - Dreissena polymorpha (zebra mussel)
KEGG pathway dpol04140
Class: Cellular Processes > Transport and catabolism
